Organism: Streptomyces griseus sub griseus NBRC 13350, genome GCF_000010605.1 (Actinomycetota); 33 of 33 orthologous groups of one pathway present.

- RplA, Ribosomal protein L1 (COG0081): SGR_RS14195 (WP_003966999.1, 240 aa)
- RplB, Ribosomal protein L2 (COG0090): SGR_RS13985 (WP_003966957.1, 278 aa)
- RplC, Ribosomal protein L3 (COG0087): SGR_RS14000 (WP_003966960.1, 214 aa)
- RplD, Ribosomal protein L4 (COG0088): SGR_RS13995 (WP_003966959.1, 216 aa)
- RplE, Ribosomal protein L5 (COG0094): SGR_RS13940 (WP_003966948.1, 185 aa)
- RplF, Ribosomal protein L6P/L9E (COG0097): SGR_RS13925 (WP_003966946.1, 179 aa)
- RplI, Ribosomal protein L9 (COG0359): SGR_RS18175 (WP_003967856.1, 148 aa)
- RplJ, Ribosomal protein L10 (COG0244): SGR_RS14185 (WP_003966997.1, 185 aa)
- RplK, Ribosomal protein L11 (COG0080): SGR_RS14200 (WP_003967000.1, 144 aa)
- RplL, Ribosomal protein L7/L12 (COG0222): SGR_RS14180 (WP_003966996.1, 127 aa)
- RplM, Ribosomal protein L13 (COG0102): SGR_RS13840 (WP_003966932.1, 147 aa)
- RplN, Ribosomal protein L14 (COG0093): SGR_RS13950 (WP_003966950.1, 122 aa)
- RplO, Ribosomal protein L15 (COG0200): SGR_RS13905 (WP_003966942.1, 151 aa)
- RplP, Ribosomal protein L16/L10AE (COG0197): SGR_RS13965 (WP_003966953.1, 139 aa)
- RplQ, Ribosomal protein L17 (COG0203): SGR_RS13860 (WP_003966936.1, 175 aa)
- RplR, Ribosomal protein L18 (COG0256): SGR_RS13920 (WP_003966945.1, 127 aa)
- RplS, Ribosomal protein L19 (COG0335): SGR_RS09245 (WP_003965955.1, 116 aa)
- RplT, Ribosomal protein L20 (COG0292): SGR_RS29475 (WP_003970214.1, 127 aa)
- RplU, Ribosomal protein L21 (COG0261): SGR_RS24675 (WP_003969204.1, 106 aa)
- RplV, Ribosomal protein L22 (COG0091): SGR_RS13975 (WP_004571827.1, 115 aa)
- RplW, Ribosomal protein L23 (COG0089): SGR_RS13990 (WP_003966958.1, 107 aa)
- RplX, Ribosomal protein L24 (COG0198): SGR_RS13945 (WP_003966949.1, 107 aa)
- RplY, Ribosomal protein L25 (general stress protein Ctc) (COG1825): SGR_RS21770 (WP_003968590.1, 195 aa)
- RpmA, Ribosomal protein L27 (COG0211): SGR_RS24680 (WP_003969205.1, 85 aa)
- RpmB, Ribosomal protein L28 (COG0227): SGR_RS02580 (WP_012377877.1, 78 aa), SGR_RS09400 (WP_003965989.1, 61 aa)
- RpmC, Ribosomal protein L29 (COG0255): SGR_RS13960 (WP_003966952.1, 74 aa)
- RpmD, Ribosomal protein L30/L7E (COG1841): SGR_RS13910 (WP_003966943.1, 60 aa)
- RpmE, Ribosomal protein L31 (COG0254): SGR_RS02590 (WP_003964411.1, 84 aa), SGR_RS10700 (WP_003966263.1, 74 aa), SGR_RS34190 (WP_012382262.1, 86 aa)
- RpmF, Ribosomal protein L32 (COG0333): SGR_RS09365 (WP_003965982.1, 57 aa)
- RpmG, Ribosomal protein L33 (COG0267): SGR_RS02585 (WP_003964410.1, 54 aa), SGR_RS14255 (WP_003956487.1, 54 aa), SGR_RS35650 (WP_003971168.1, 54 aa)
- RpmH, Ribosomal protein L34 (COG0230): SGR_RS36355 (WP_003967884.1, 45 aa)
- RpmI, Ribosomal protein L35 (COG0291): SGR_RS29470 (WP_003970213.1, 64 aa)
- RpmJ, Ribosomal protein L36 (COG0257): SGR_RS13880 (WP_003956441.1, 37 aa)

Pathway or system: Ribosome 50S subunit.
